MapMan bin: RNA biosynthesis > RNA polymerase II-dependent transcription > transcription termination > R-loop removal
Species: Zea mays
Database: MapMan bin assignment (PLAZA 5.0)
Identifier: 15.3.6.2
Parent bin: RNA biosynthesis > RNA polymerase II-dependent transcription > transcription termination
Child terms with annotated genes: RNA biosynthesis > RNA polymerase II-dependent transcription > transcription termination > R-loop removal > R-loop reader protein (ALBA1/2) (7); RNA biosynthesis > RNA polymerase II-dependent transcription > transcription termination > R-loop removal > type-1A topoisomerase (TOP3b) (1); RNA biosynthesis > RNA polymerase II-dependent transcription > transcription termination > R-loop removal > plastidial DNA:RNA hybrid helicase (RHON1) (1)

RNA biosynthesis > RNA polymerase II-dependent transcription > transcription termination > R-loop removal > R-loop reader protein (ALBA1/2) (7):
- LOC100275297 (uncharacterized LOC100275297)
- LOC100275927 (uncharacterized LOC100275927)
- LOC100284257 (uncharacterized LOC100284257)
- LOC103635458 (Alba DNA/RNA-binding protein)
- LOC103640873 (Alba DNA/RNA-binding protein)
- LOC103649688 (Alba DNA/RNA-binding protein)
- Zm00001eb276770

RNA biosynthesis > RNA polymerase II-dependent transcription > transcription termination > R-loop removal > type-1A topoisomerase (TOP3b) (1):
LOC100383032

RNA biosynthesis > RNA polymerase II-dependent transcription > transcription termination > R-loop removal > plastidial DNA:RNA hybrid helicase (RHON1) (1):
LOC100281034
